Organism: Roseimaritima ulvae. Proteins placed by automatic annotation (unreviewed entries).

Sub-pathway: D-glyceraldehyde 3-phosphate and acetaldehyde from 2-deoxy-alpha-D-ribose 1-phosphate
Step 2 of 2: deoxyribose-phosphate aldolase (EC 4.1.2.4). Genes: deoC2 (UC8_42540, A0A5B9QWP9)
  2-deoxy-D-ribose 5-phosphate = D-glyceraldehyde 3-phosphate + acetaldehyde [RHEA:12821]

Pathway: 2-deoxy-D-ribose 1-phosphate degradation (carbohydrate degradation) in Roseimaritima ulvae.
